# Protein biosynthesis > organelle machinery > plastidial ribosome biogenesis > large ribosomal subunit proteome > component uL14c

Organism: Oryza sativa Japonica Group
Source: MapMan bin assignment (MapMan store resource 541)

Genes assigned to this bin (7):
LOC_Os01g57956, LOC_Os04g16828, LOC_Os05g22722, LOC_Os08g15276, LOC_Os10g21342, LOC_Os12g10610, p0c440|rk14_orysj

Identifier: 17.6.2.2.12
Parent bin: Protein biosynthesis > organelle machinery > plastidial ribosome biogenesis > large ribosomal subunit proteome
